Organism: Olea europaea

Inferred computationally, by protein orthology, from the curated rice pathway; names of forms and residue numbers follow that pathway's proteins.

Steps (the source gives no order; links and order are inferred where one step's product is used by another):

Reaction 1: aspartate kinase plastidic
Reaction: L-Asp + ATP -> 4-Phospho-L-aspartate + ADP
Compartment: plastid stroma
Enzyme or catalyst: aspartate kinase, aspartate kinase activity (EC 2.7.2.4)
Where:
  L-Asp = L-aspartate(1-)
  4-Phospho-L-aspartate = 4-phospho-L-aspartic acid
  aspartate kinase = any of Homologues of aspartokinase (LOC_OS03G63330.1), Homologues of bifunctional aspartokinase/homoserine dehydrogenase (LOC_OS08G25390.1)
  Homologues of aspartokinase (LOC_OS03G63330.1) = any of OE9A040746, OE9A074954
  Homologues of bifunctional aspartokinase/homoserine dehydrogenase (LOC_OS08G25390.1) = any of OE9A060632, OE9A057108, OE9A101202, OE9A064724
Next: step 2

Reaction 2: aspartate-semialdehyde dehydrogenase plastidic
Reaction: 4-Phospho-L-aspartate + NADPH + H+ -> L-Aspartate 4-semialdehyde + NADP+ + Pi
Compartment: plastid stroma
Enzyme or catalyst: OE9A089637, aspartate-semialdehyde dehydrogenase (NADP+) activity (EC 1.2.1.11)
Where:
  L-Aspartate 4-semialdehyde = L-aspartic 4-semialdehyde
Follows, from another pathway: aspartate kinase
Next: step 3

Reaction 3: dihydrodipicolinate synthase plastidic
Reaction: L-Aspartate 4-semialdehyde + PYR -> 2,3-Dihydrodipicolinate + 2 H2O
Compartment: plastid stroma
Enzyme or catalyst: Homologues of dihydrodipicolinate synthase (LOC_OS04G18200.1), amine-lyase activity (EC 4.3.3)
Where:
  PYR = pyruvate
  2,3-Dihydrodipicolinate = (S)-2,3-dihydrodipicolinic acid
  Homologues of dihydrodipicolinate synthase (LOC_OS04G18200.1) = any of OE9A118889, OE9A084035, OE9A046382, OE9A106518
Next: step 4

Reaction 4: dihydrodipicolinate reductase plastidic
Reaction: 2,3-Dihydrodipicolinate + H+ + NAD(P)H -> L-2,3,4,5-Tetrahydrodipicolinate + NAD(P)+
Compartment: plastid stroma
Enzyme or catalyst: dihydrodipicolinate reductase, 4-hydroxy-tetrahydrodipicolinate reductase activity (EC 1.17.1.8)
Where:
  NAD(P)H = any of NADH, NADPH
  L-2,3,4,5-Tetrahydrodipicolinate = (S)-2,3,4,5-tetrahydrodipicolinate(2-)
  NAD(P)+ = any of NAD+, NADP+
  dihydrodipicolinate reductase = any of Homologues of dihydrodipicolinate reductase (LOC_OS02G24020.1), Homologues of dihydrodipicolinate reductase (LOC_OS03G02570.1)
  Homologues of dihydrodipicolinate reductase (LOC_OS02G24020.1) = any of OE9A074487, OE9A088179, OE9A113980
  Homologues of dihydrodipicolinate reductase (LOC_OS03G02570.1) = any of OE9A074925, OE9A013476
Follows, from another pathway: dihydrodipicolinate synthase
Next: step 5

Reaction 5: diaminopimelate aminotransferase plastidic
Reaction: L-2,3,4,5-Tetrahydrodipicolinate + L-Glu + H2O -> LL-2,6-Diaminopimelate + 2OG
Compartment: plastid stroma
Enzyme or catalyst: diaminopimelate aminotransferase, transaminase activity (EC 2.6.1)
Where:
  L-Glu = L-glutamate(1-)
  LL-2,6-Diaminopimelate = LL-2,6-diaminopimelic acid
  2OG = 2-oxoglutarate(2-)
  diaminopimelate aminotransferase = any of OE9A086200, Homologues of diaminopimelate aminotransferase (LOC_Os03g18810)
  Homologues of diaminopimelate aminotransferase (LOC_Os03g18810) = any of OE9A117631, OE9A042292
Follows, from another pathway: dihydrodipicolinate reductase

Reaction 6: diaminopimelate decarboxylase plastidic
Reaction: H+ + meso-diaminopimelate -> CO2 + L-Lys
Compartment: plastid stroma
Enzyme or catalyst: Homologues of pyridoxal-dependent decarboxylase protein (LOC_OS02G24354.1), diaminopimelate decarboxylase activity (EC 4.1.1.20)
Where:
  meso-diaminopimelate = meso-2,6-diaminopimelic acid
  L-Lys = L-lysinium(1+)
  Homologues of pyridoxal-dependent decarboxylase protein (LOC_OS02G24354.1) = any of OE9A093893, OE9A084430, OE9A029713

Members (22): OE9A013476, OE9A029713, OE9A040746, OE9A042292, OE9A046382, OE9A057108, OE9A060632, OE9A064724, OE9A074487, OE9A074925, OE9A074954, OE9A084035, OE9A084430, OE9A086200, OE9A088179, OE9A089637, OE9A093893, OE9A101202, OE9A106518, OE9A113980, OE9A117631, OE9A118889

Name of the pathway: Lysine biosynthesis VI
Plant Reactome R-OEU-1119419; GO: obsolete L-lysine biosynthetic process via diaminopimelate (GO:0009089)

Part of: Amino acid biosynthesis